Glycine biosynthesis in Sandaracinobacteroides saxicola

Class: Amino-acid biosynthesis. Proteins placed by automatic annotation (unreviewed entries).

Sub-pathway: glycine from L-serine
Step 1 of 1: glycine hydroxymethyltransferase (EC 2.1.2.1). Genes: glyA (H3309_12805, A0A7G5IFU3)
  (6R)-5,10-methylene-5,6,7,8-tetrahydrofolate + glycine + H2O = (6S)-5,6,7,8-tetrahydrofolate + L-serine [RHEA:15481]
